A KEGG organism pathway
Organism: Brevibacterium luteolum (Prokaryotes > Bacteria > Actinomycetota > Brevibacterium)
The steps and any description are KEGG's general ones. This genome's genes are matched to them by orthology.

Reaction sequence 1 (genes listed for only part of it)
1. Pyruvate => (R)-2-Methylmalate. Reaction R07399. No gene is listed for this step.
2. (R)-2-Methylmalate <=> 2-Methylmaleate. (R)-2-Methylmalate <=> 2-Methylmaleate + H2O (R03896, EC 4.2.1.35). Catalysed by 3-isopropylmalate/(R)-2-methylmalate dehydratase large subunit: leuC (EW640_00615); 3-isopropylmalate/(R)-2-methylmalate dehydratase small subunit: leuD (EW640_00620).
3. 2-Methylmaleate <=> D-erythro-3-Methylmalate. 2-Methylmaleate + H2O <=> D-erythro-3-Methylmalate (R03898, EC 4.2.1.35). Catalysed by 3-isopropylmalate/(R)-2-methylmalate dehydratase large subunit: leuC; 3-isopropylmalate/(R)-2-methylmalate dehydratase small subunit: leuD.
4. D-erythro-3-Methylmalate <=> 2-Oxobutanoate. 2-Oxobutanoate + CO2 + NADH + H+ <=> D-erythro-3-Methylmalate + NAD+ (R00994, EC 1.1.1.85). Catalysed by 3-isopropylmalate dehydrogenase: EW640_00445.

Further reactions
  Pyruvate => Parapyruvate. Parapyruvate <=> 2 Pyruvate (R00008, EC 4.1.3.17). Catalysed by 4-hydroxy-4-methyl-2-oxoglutarate aldolase: EW640_11405.
  Pyruvate => (S)-2-Acetolactate. (S)-2-Acetolactate + CO2 <=> 2 Pyruvate (R00226, EC 2.2.1.6). Catalysed by acetolactate synthase I/II/III large subunit: EW640_00415, EW640_04200, EW640_06615, EW640_08425, EW640_08525; acetolactate synthase I/III small subunit: ilvN (EW640_00420).
  Itaconate <=> Itaconyl-CoA. ATP + Itaconate + CoA <=> ADP + Orthophosphate + Itaconyl-CoA (R02404, EC 6.2.1.5). Catalysed by succinyl-CoA synthetase alpha subunit: sucD (EW640_00110); succinyl-CoA synthetase beta subunit: EW640_00105.

The pathway described above: C5-Branched dibasic acid metabolism - Brevibacterium luteolum
KEGG pathway blut00660
Class: Metabolism > Carbohydrate metabolism
